# External stimuli response > symbiont > symbiosis signalling pathway > ubiquitin E3 ligase (CERBERUS/LIN)

Organism: Lonicera japonica
Source: MapMan bin assignment (PLAZA 5.0)

Genes assigned to this bin (4):
Lj4C797G19, Lj4C454T0, Lj4A436T17, Lj7C656T11

Identifier: 26.10.1.9
Parent bin: External stimuli response > symbiont > symbiosis signalling pathway
